Folate biosynthesis - Leifsonia sp. PS1209
KEGG pathway leif00790
Organism: Leifsonia sp. PS1209 (Prokaryotes > Bacteria > Actinomycetota > Leifsonia)
Projected from a reference pathway through KEGG orthologs, so not all of it need apply to this organism.
Class: Metabolism > Metabolism of cofactors and vitamins

Tetrahydrofolate biosynthesis, GTP => THF (module M00126, partly present):
1) GTP => Formamidopyrimidine nucleoside triphosphate. GTP + H2O <=> Formamidopyrimidine nucleoside triphosphate (R00428, EC 3.5.4.16). Catalysed by GTP cyclohydrolase IA: folE (HF024_16045).
2) Formamidopyrimidine nucleoside triphosphate => 2,5-Diaminopyrimidine nucleoside triphosphate. Formamidopyrimidine nucleoside triphosphate + H2O <=> 2,5-Diaminopyrimidine nucleoside triphosphate + Formate (R05046, EC 3.5.4.16). Catalysed by GTP cyclohydrolase IA: folE.
3) 2,5-Diaminopyrimidine nucleoside triphosphate <=> 2,5-Diamino-6-(5'-triphosphoryl-3',4'-trihydroxy-2'-oxopentyl)-amino-4-oxopyrimidine (R05048, EC 3.5.4.16). Catalysed by GTP cyclohydrolase IA: folE.
4) 2,5-Diamino-6-(5'-triphosphoryl-3',4'-trihydroxy-2'-oxopentyl)-amino-4-oxopyrimidine => 7,8-Dihydroneopterin 3'-triphosphate. 7,8-Dihydroneopterin 3'-triphosphate + H2O <=> 2,5-Diamino-6-(5'-triphosphoryl-3',4'-trihydroxy-2'-oxopentyl)-amino-4-oxopyrimidine (R04639, EC 3.5.4.16). Catalysed by GTP cyclohydrolase IA: folE.
5) 7,8-Dihydroneopterin 3'-triphosphate => Dihydroneopterin phosphate. Reaction R04638. No gene is listed for this step.
6) Dihydroneopterin phosphate => 7,8-Dihydroneopterin. Reaction R04621. No gene is listed for this step.
7) 7,8-Dihydroneopterin => 6-(Hydroxymethyl)-7,8-dihydropterin. 7,8-Dihydroneopterin <=> Glycolaldehyde + 6-(Hydroxymethyl)-7,8-dihydropterin (R03504, EC 4.1.2.25). Catalysed by 7,8-dihydroneopterin aldolase/epimerase/oxygenase: folB (HF024_16035).
8) 6-(Hydroxymethyl)-7,8-dihydropterin => 6-Hydroxymethyl-7,8-dihydropterin diphosphate. ATP + 6-(Hydroxymethyl)-7,8-dihydropterin <=> AMP + 6-Hydroxymethyl-7,8-dihydropterin diphosphate (R03503, EC 2.7.6.3). Catalysed by 2-amino-4-hydroxy-6-hydroxymethyldihydropteridine diphosphokinase: folK (HF024_16030).
9) From the product of step 7: 6-(Hydroxymethyl)-7,8-dihydropterin => Dihydropteroate. 6-(Hydroxymethyl)-7,8-dihydropterin + 4-Aminobenzoate <=> Dihydropteroate + H2O (R03066, EC 2.5.1.15). Catalysed by dihydropteroate synthase: folP (HF024_13600), folP (HF024_16040).
10) From the product of step 8: 6-Hydroxymethyl-7,8-dihydropterin diphosphate => Dihydropteroate. 6-Hydroxymethyl-7,8-dihydropterin diphosphate + 4-Aminobenzoate <=> Diphosphate + Dihydropteroate (R03067, EC 2.5.1.15). Catalysed by dihydropteroate synthase: folP.
11) Dihydropteroate => Dihydrofolate. ATP + Dihydropteroate + L-Glutamate <=> ADP + Orthophosphate + Dihydrofolate (R02237, EC 6.3.2.12, 6.3.2.17). Catalysed by dihydrofolate synthase / folylpolyglutamate synthase: HF024_09155.
12) Dihydrofolate <=> Tetrahydrofolate. Tetrahydrofolate + NAD+ <=> Dihydrofolate + NADH + H+ (R00936, EC 1.5.1.3). Catalysed by dihydrofolate reductase: HF024_11400. Alternatively: Tetrahydrofolate + NADP+ <=> Dihydrofolate + NADPH + H+ (R00939, EC 1.5.1.3). Catalysed by dihydrofolate reductase: HF024_11400.

Molybdenum cofactor biosynthesis, GTP => molybdenum cofactor (module M00880, partly present):
1) GTP => (8S)-3',8-Cyclo-7,8-dihydroguanosine 5'-triphosphate. GTP + S-Adenosyl-L-methionine + Reduced acceptor <=> (8S)-3',8-Cyclo-7,8-dihydroguanosine 5'-triphosphate + 5'-Deoxyadenosine + L-Methionine + Acceptor (R09394, EC 4.1.99.22). Catalysed by GTP 3',8-cyclase: moaA (HF024_07095).
2) (8S)-3',8-Cyclo-7,8-dihydroguanosine 5'-triphosphate => Precursor Z. (8S)-3',8-Cyclo-7,8-dihydroguanosine 5'-triphosphate + H2O <=> Precursor Z + Diphosphate (R11372, EC 4.6.1.17). Catalysed by cyclic pyranopterin monophosphate synthase: HF024_07135.
3) Precursor Z => Molybdopterin. Precursor Z + 2 Thiocarboxy-[sulfur-carrier protein] <=> Molybdopterin + 2 Sulfur-carrier protein (R09395, EC 2.8.1.12). Catalysed by molybdopterin synthase catalytic subunit: HF024_07130.
4) Molybdopterin => Adenylated molybdopterin. Reaction R09726. No gene is listed for this step.
5) Adenylated molybdopterin => Molybdoenzyme molybdenum cofactor. Adenylated molybdopterin + Molybdate <=> Molybdoenzyme molybdenum cofactor + AMP + H2O (R09735, EC 2.10.1.1). Catalysed by molybdopterin molybdotransferase: HF024_07140.

Further reactions:
- GTP => 2,5-Diamino-6-(5-phospho-D-ribosylamino)pyrimidin-4(3H)-one. GTP + 4 H2O <=> Formate + 2,5-Diamino-6-(5-phospho-D-ribosylamino)pyrimidin-4(3H)-one + 2 Orthophosphate (R00425, EC 3.5.4.25). Catalysed by 3,4-dihydroxy 2-butanone 4-phosphate synthase / GTP cyclohydrolase II: ribA (HF024_04775).
- 7,8-Dihydroneopterin => 7,8-Dihydroxanthopterin. 7,8-Dihydroneopterin + Oxygen <=> 7,8-Dihydroxanthopterin + Formate + Glycolaldehyde (R11037, EC 1.13.11.81). Catalysed by 7,8-dihydroneopterin aldolase/epimerase/oxygenase: folB.
- 7,8-Dihydroneopterin <=> 7,8-Dihydromonapterin (R11073, EC 5.1.99.8). Catalysed by 7,8-dihydroneopterin aldolase/epimerase/oxygenase: folB.
- Dihydrofolate <=> Folate. Dihydrofolate + NAD+ <=> Folate + NADH + H+ (R02235, EC 1.5.1.3). Catalysed by dihydrofolate reductase: HF024_11400.
- Folate => Tetrahydrofolate. Tetrahydrofolate + 2 NAD+ <=> Folate + 2 NADH + 2 H+ (R00937, EC 1.5.1.3). Catalysed by dihydrofolate reductase: HF024_11400.
- Tetrahydrofolate <=> THF-L-glutamate. ATP + Tetrahydrofolate + L-Glutamate <=> ADP + Orthophosphate + THF-L-glutamate (R00942, EC 6.3.2.17). Catalysed by dihydrofolate synthase / folylpolyglutamate synthase: HF024_09155.
- Folate => Tetrahydrofolate. Tetrahydrofolate + 2 NADP+ <=> Folate + 2 NADPH + 2 H+ (R00940, EC 1.5.1.3). Catalysed by dihydrofolate reductase: HF024_11400.
- Dihydrofolate <=> Folate. Dihydrofolate + NADP+ <=> Folate + NADPH + H+ (R02236, EC 1.5.1.3). Catalysed by dihydrofolate reductase: HF024_11400.
- 7,8-Dihydrobiopterin => Tetrahydrobiopterin. Tetrahydrobiopterin + NADP+ <=> 7,8-Dihydrobiopterin + NADPH + H+ (R11765, EC 1.5.1.3). Catalysed by dihydrofolate reductase: HF024_11400.
- Chorismate => 4-Amino-4-deoxychorismate. Chorismate + L-Glutamine <=> 4-Amino-4-deoxychorismate + L-Glutamate (R01716, EC 2.6.1.85). Catalysed by para-aminobenzoate synthetase component II: HF024_00110; para-aminobenzoate synthetase component I: pabB (HF024_09415).
- 4-Amino-4-deoxychorismate => 4-Aminobenzoate. 4-Amino-4-deoxychorismate <=> 4-Aminobenzoate + Pyruvate (R05553, EC 4.1.3.38). Catalysed by 4-amino-4-deoxychorismate lyase: HF024_13050, HF024_18545.
- THF-polyglutamate <=> THF-polyglutamate. ATP + THF-polyglutamate(n) + L-Glutamate <=> ADP + Orthophosphate + THF-polyglutamate(n+1) (R04241, EC 6.3.2.17). Catalysed by dihydrofolate synthase / folylpolyglutamate synthase: HF024_09155.

Compounds on the reference map, across all species:
GTP; Tetrahydrofolate; 5-Phospho-alpha-D-ribose 1-diphosphate; 4-Hydroxybenzoate; Chorismate; Glycolaldehyde; Dihydrobiopterin; Tetrahydrobiopterin; Dihydrofolate; Folate; 4-Aminobenzoate; Sepiapterin; Dihydropteroate; 5,6,7,8-Tetrahydromethanopterin; 6-(Hydroxymethyl)-7,8-dihydropterin; 2,5-Diamino-6-(5-phospho-D-ribosylamino)pyrimidin-4(3H)-one; Pyrimidodiazepine; 7,8-Dihydrobiopterin; THF-polyglutamate; 6-Pyruvoyltetrahydropterin; 6-Lactoyl-5,6,7,8-tetrahydropterin; 6-Hydroxymethyl-7,8-dihydropterin diphosphate; 7,8-Dihydroneopterin; 7,8-Dihydroneopterin 3'-triphosphate; Formamidopyrimidine nucleoside triphosphate; 2,5-Diaminopyrimidine nucleoside triphosphate; Molybdopterin; Dihydroneopterin phosphate; Neopterin; 7,8-Dihydromethanopterin; 2,5-Diamino-6-(5'-triphosphoryl-3',4'-trihydroxy-2'-oxopentyl)-amino-4-oxopyrimidine; Biopterin; THF-L-glutamate; 4-Amino-4-deoxychorismate; 4a-Hydroxytetrahydrobiopterin; 7-Cyano-7-carbaguanine; 7-Aminomethyl-7-carbaguanine; Molybdoenzyme molybdenum cofactor; Precursor Z; Tetrahydrosarcinapterin; Adenylated molybdopterin; Guanylyl molybdenum cofactor; 6-Carboxy-5,6,7,8-tetrahydropterin; 7-Carboxy-7-carbaguanine; L-threo-Tetrahydrobiopterin; 4-(beta-D-Ribofuranosyl)aniline 5'-phosphate; N-[(7,8-Dihydropterin-6-yl)methyl]-4-(beta-D-ribofuranosyl)aniline 5'-phosphate; 7,8-Dihydroneopterin 2'-phosphate; 7,8-Dihydroneopterin 2',3'-cyclic phosphate; 5,6,7,8-Tetrahydromonapterin; 7,8-Dihydromonapterin; 7,8-Dihydroxanthopterin; 7,8-Dihydromonapterin 3'-triphosphate; 4-(beta-D-Ribofuranosyl)phenol 5'-phosphate; (8S)-3',8-Cyclo-7,8-dihydroguanosine 5'-triphosphate; Cytidylyl molybdenum cofactor; Thio-molybdenum cofactor; 6-(1'-Hydroxy-2'-oxopropyl)-tetrahydropterin

Related pathways:
- Purine metabolism; Benzoate degradation; Phenylalanine, tyrosine and tryptophan biosynthesis; One carbon pool by folate; Methane metabolism
